# Protein processing in endoplasmic reticulum - Metabacillus elymi
KEGG pathway meku04141
Organism: Metabacillus elymi (Prokaryotes > Bacteria > Bacilli > Metabacillus)
Genes are placed on KEGG's reference pathway by orthology. The organism may not use every step.
Class: Genetic Information Processing > Folding, sorting and degradation

## Genes
* htpG (HUW50_03470): molecular chaperone HtpG [K04079]
* HUW50_26045: Hsp20/alpha crystallin family protein [K13993]
